Organism: Zoysia japonica ssp. nagirizaki
Source: MapMan bin assignment (PLAZA 5.0)

Homocysteine hydrolase (2):
Zjn_sc00061.1.g01110.1.am.mkhc, Zjn_sc00061.1.g01070.1.sm.mkhc

MapMan bin: Coenzyme metabolism > S-adenosyl methionine (SAM) cycle
Identifier: 7.3
Parent bin: Coenzyme metabolism
Child terms with annotated genes: Coenzyme metabolism > S-adenosyl methionine (SAM) cycle > S-adenosyl homocysteine hydrolase (2)
